One subsystem of EMBL GEMs Bacillus gobiensis FJAT 4402, a genome-scale metabolic model of Bacillus gobiensis FJAT 4402: 115 reactions and 75 genes.
The model file names no subsystems; reactions are grouped by the subsystem or pathway that their identifiers have in BiGG, VMH, KEGG or MetaCyc, so a group may be only a fragment of its pathway.

1. 1,2 diacylglycerol transport via flipping (periplasm to cytoplasm, n-C12:0)
   1,2-Diacyl-sn-glycerol (didodecanoyl, n-C12:0) [periplasm] => 1,2-Diacyl-sn-glycerol (didodecanoyl, n-C12:0) [cytosol]

2. 1,2 diacylglycerol transport via flipping (periplasm to cytoplasm, n-C14:0)
   1,2-Diacyl-sn-glycerol (ditetradecanoyl, n-C14:0) [periplasm] => 1,2-Diacyl-sn-glycerol (ditetradecanoyl, n-C14:0) [cytosol]

3. 1,2 diacylglycerol transport via flipping (periplasm to cytoplasm, n-C16:0)
   1,2-Diacyl-sn-glycerol (dihexadecanoyl, n-C16:0) [periplasm] => 1,2-Diacyl-sn-glycerol (dihexadecanoyl, n-C16:0) [cytosol]

4. 1,2 diacylglycerol transport via flipping (periplasm to cytoplasm, n-C18:0)
   1,2-Diacyl-sn-glycerol (dioctadecanoyl, n-C18:0) [periplasm] => 1,2-Diacyl-sn-glycerol (dioctadecanoyl, n-C18:0) [cytosol]

5. 1,2 diacylglycerol transport via flipping (periplasm to cytoplasm, n-C18:1)
   1,2-Diacyl-sn-glycerol (dioctadec-11-enoyl, n-C18:1) [periplasm] => 1,2-Diacyl-sn-glycerol (dioctadec-11-enoyl, n-C18:1) [cytosol]

6. (R)-Propane-1,2-diol facilitated transport (periplasm)
   (R)-Propane-1,2-diol [periplasm] <=> (R)-Propane-1,2-diol [cytosol]

7. 2-Acyl-sn-glycero-3-phosphoethanolamine (n-C12:0) transporter via facilitated diffusion (periplasm)
   2-Acyl-sn-glycero-3-phosphoethanolamine (n-C12:0) [periplasm] => 2-Acyl-sn-glycero-3-phosphoethanolamine (n-C12:0) [cytosol]

8. 2-Acyl-sn-glycero-3-phosphoethanolamine (n-C14:0) transporter via facilitated diffusion (periplasm)
   2-Acyl-sn-glycero-3-phosphoethanolamine (n-C14:0) [periplasm] => 2-Acyl-sn-glycero-3-phosphoethanolamine (n-C14:0) [cytosol]

9. 2-Acyl-sn-glycero-3-phosphoethanolamine (n-C14:1) transporter via facilitated diffusion (periplasm)
   2-Acyl-sn-glycero-3-phosphoethanolamine (n-C14:1) [periplasm] => 2-Acyl-sn-glycero-3-phosphoethanolamine (n-C14:1) [cytosol]

10. 2-Acyl-sn-glycero-3-phosphoethanolamine (n-C16:0) transporter via facilitated diffusion (periplasm)
   2-Acyl-sn-glycero-3-phosphoethanolamine (n-C16:0) [periplasm] => 2-Acyl-sn-glycero-3-phosphoethanolamine (n-C16:0) [cytosol]

11. 2-Acyl-sn-glycero-3-phosphoethanolamine (n-C16:1) transporter via facilitated diffusion (periplasm)
   2-Acyl-sn-glycero-3-phosphoethanolamine (n-C16:1) [periplasm] => 2-Acyl-sn-glycero-3-phosphoethanolamine (n-C16:1) [cytosol]

12. 2-Acyl-sn-glycero-3-phosphoethanolamine (n-C18:0) transporter via facilitated diffusion (periplasm)
   2-Acyl-sn-glycero-3-phosphoethanolamine (n-C18:0) [periplasm] => 2-Acyl-sn-glycero-3-phosphoethanolamine (n-C18:0) [cytosol]

13. 2-Acyl-sn-glycero-3-phosphoglycerol (n-C14:0) transporter via facilitated diffusion (periplasm)
   2-Acyl-sn-glycero-3-phosphoglycerol (n-C14:0) [periplasm] => 2-Acyl-sn-glycero-3-phosphoglycerol (n-C14:0) [cytosol]

14. 2-Acyl-sn-glycero-3-phosphoglycerol (n-C16:0) transporter via facilitated diffusion (periplasm)
   2-Acyl-sn-glycero-3-phosphoglycerol (n-C16:0) [periplasm] => 2-Acyl-sn-glycero-3-phosphoglycerol (n-C16:0) [cytosol]

15. 2-Acyl-sn-glycero-3-phosphoglycerol (n-C18:0) transporter via facilitated diffusion (periplasm)
   2-Acyl-sn-glycero-3-phosphoglycerol (n-C18:0) [periplasm] => 2-Acyl-sn-glycero-3-phosphoglycerol (n-C18:0) [cytosol]

16. 2-Acyl-sn-glycero-3-phosphoglycerol (n-C18:1) transporter via facilitated diffusion (periplasm)
   2-Acyl-sn-glycero-3-phosphoglycerol (n-C18:1) [periplasm] => 2-Acyl-sn-glycero-3-phosphoglycerol (n-C18:1) [cytosol]

17. 2DHGLCNkt tpp
   H+ [periplasm] + 2-Dehydro-D-gluconate [periplasm] => H+ [cytosol] + 2-Dehydro-D-gluconate [cytosol]
   Genes: WP_053604814.1

18. 3OXOADPt LPAREN pp RPAREN
   H+ [periplasm] + 3-Oxoadipate [periplasm] <=> H+ [cytosol] + 3-Oxoadipate [cytosol]

19. 4-hydroxybenzoaldehyde transport in via proton symport  (periplasm)
   H+ [periplasm] + 4-Hydroxybenzaldehyde [periplasm] => H+ [cytosol] + 4-Hydroxybenzaldehyde [cytosol]

20. 4 hydroxyphenylacetate transport in via proton symport periplasm
   H+ [periplasm] + 4-Hydroxyphenylacetate [periplasm] => H+ [cytosol] + 4-Hydroxyphenylacetate [cytosol]
   Genes: WP_053604221.1 or WP_053604950.1

21. Adenine transport via proton symport (reversible) (periplasm)
   Adenine [periplasm] + H+ [periplasm] <=> Adenine [cytosol] + H+ [cytosol]
   Genes: WP_082364057.1

22. 2-oxoglutarate reversible transport via symport (periplasm)
   2-Oxoglutarate [periplasm] + H+ [periplasm] <=> 2-Oxoglutarate [cytosol] + H+ [cytosol]
   Genes: WP_053604402.1

23. D-alanyl-D-alanine (DalaDala) transport via ABC system (periplasm)
   ATP [cytosol] + H2O [cytosol] + D-Alanyl-D-alanine [periplasm] => ADP [cytosol] + D-Alanyl-D-alanine [cytosol] + H+ [cytosol] + Phosphate [cytosol]
   Genes: (WP_053602138.1 and WP_053602139.1 and WP_053602140.1 and WP_053602472.1 and WP_053602473.1) or (WP_053602138.1 and WP_053602139.1 and WP_053602140.1 and WP_053602472.1 and WP_098945250.1)

24. L-alanine transport in via proton symport (periplasm)
   L-Alanine [periplasm] + H+ [periplasm] => L-Alanine [cytosol] + H+ [cytosol]
   Genes: WP_053604144.1 or WP_053605282.1

25. L-arabinose transport via proton antiport (periplasm)
   L-Arabinose [cytosol] + H+ [periplasm] => H+ [cytosol] + L-Arabinose [periplasm]
   Genes: WP_053605078.1

26. L-arginine transport via ABC system (periplasm), EC 3.6.3.21
   ATP [cytosol] + H2O [cytosol] + L-Arginine [periplasm] => ADP [cytosol] + L-Arginine [cytosol] + H+ [cytosol] + Phosphate [cytosol]
   Genes: WP_053603041.1 and WP_082363630.1

27. Arginine/agmatine antiport (periplasm)
   Agmatine [cytosol] + L-Arginine [periplasm] <=> L-Arginine [cytosol] + Agmatine [periplasm]

28. L-aspartate transport in via proton symport (periplasm)
   L-Aspartate [periplasm] + H+ [periplasm] => L-Aspartate [cytosol] + H+ [cytosol]
   Genes: WP_082364204.1

29. Beta-alanine transport in via proton symport (periplasm)
   Beta-Alanine [periplasm] + H+ [periplasm] => Beta-Alanine [cytosol] + H+ [cytosol]
   Genes: WP_053604144.1 or WP_053605282.1

30. Butanesulfonate transport via ABC system (periplasm)
   ATP [cytosol] + H2O [cytosol] + Butanesulfonate [periplasm] => ADP [cytosol] + Butanesulfonate [cytosol] + H+ [cytosol] + Phosphate [cytosol]
   Genes: (WP_053604805.1 and WP_053605548.1 and WP_053605549.1) or (WP_053604805.1 and WP_053605549.1 and WP_053606146.1) or (WP_053605548.1 and WP_053605549.1 and WP_082364263.1)

31. Benzaldehyde transport in via proton symport (periplasm)
   H+ [periplasm] + Benzaldehyde [periplasm] => H+ [cytosol] + Benzaldehyde [cytosol]

32. Benzoate transport in via proton symport (periplasm)
   H+ [periplasm] + Benzoate [periplasm] => H+ [cytosol] + Benzoate [cytosol]
   Genes: WP_098945284.1

33. Cellobiose transport via PEPPyr PTS
   Phosphoenolpyruvate [cytosol] + Cellobiose [extracellular space] => Pyruvate [cytosol] + 6pgg c [cytosol]
   Genes: (WP_053602618.1 and WP_053602619.1 and WP_053604926.1) or (WP_053602618.1 and WP_053602619.1 and WP_053604925.1 and WP_053604926.1 and WP_053604927.1)

34. L-Cysteinylglycine (Cys-Gly) transport via ABC system (periplasm)
   ATP [cytosol] + H2O [cytosol] + Cys-Gly [periplasm] => ADP [cytosol] + Cys-Gly [cytosol] + H+ [cytosol] + Phosphate [cytosol]
   Genes: (WP_053602138.1 and WP_053602139.1 and WP_053602140.1 and WP_053602472.1 and WP_053602473.1) or (WP_053602138.1 and WP_053602139.1 and WP_053602140.1 and WP_053602472.1 and WP_098945250.1)

35. Choline transport via ABC system (periplasm)
   ATP [cytosol] + H2O [cytosol] + Choline [periplasm] => ADP [cytosol] + Choline [cytosol] + H+ [cytosol] + Phosphate [cytosol]
   Genes: (WP_053603814.1 and WP_053603815.1 and WP_053603816.1) or (WP_053603814.1 and WP_053603816.1 and WP_082363953.1)

36. CITt kt
   Citrate [periplasm] + H+ [periplasm] => Citrate [cytosol] + H+ [cytosol]
   Genes: WP_053605922.1

37. CO2 transporter via diffusion (periplasm)
   CO2 [periplasm] <=> CO2 [cytosol]
   Genes: none (spontaneous)

38. L-carnitine transport via ABC system (periplasm)
   ATP [cytosol] + H2O [cytosol] + L-Carnitine [periplasm] => ADP [cytosol] + L-Carnitine [cytosol] + H+ [cytosol] + Phosphate [cytosol]
   Genes: (WP_053603814.1 and WP_053603815.1 and WP_053603816.1) or (WP_053603814.1 and WP_053603816.1 and WP_082363953.1)

39. L-carnitine outward transport (H+ antiport)
   L-Carnitine [periplasm] + H+ [periplasm] <=> L-Carnitine [cytosol] + H+ [cytosol]
   Genes: WP_053605947.1

40. D-carnitine outward transport (H+ antiport)
   D-Carnitine [periplasm] + H+ [periplasm] <=> D-Carnitine [cytosol] + H+ [cytosol]
   Genes: WP_053605947.1

41. Chromate transport via ABC system (periplasm)
   ATP [cytosol] + H2O [cytosol] + Chromate [periplasm] => ADP [cytosol] + H+ [cytosol] + Phosphate [cytosol] + Chromate [cytosol]
   Genes: WP_053605552.1 and WP_053605553.1 and WP_053605554.1 and WP_053605555.1

42. Crotonobetaine transport via ABC system (periplasm)
   ATP [cytosol] + H2O [cytosol] + Crotonobetaine [periplasm] => ADP [cytosol] + Crotonobetaine [cytosol] + H+ [cytosol] + Phosphate [cytosol]

43. Cronobetaine outward transport (H+ antiport)
   Crotonobetaine [periplasm] + H+ [periplasm] <=> Crotonobetaine [cytosol] + H+ [cytosol]
   Genes: WP_053605947.1

44. D-alanine transport in via proton symport (periplasm)
   D-Alanine [periplasm] + H+ [periplasm] => D-Alanine [cytosol] + H+ [cytosol]
   Genes: WP_053604144.1 or WP_053605282.1

45. D-arabinose transport via proton antiport (periplasm)
   H+ [periplasm] + D Arabinose [cytosol] => H+ [cytosol] + D Arabinose [periplasm]
   Genes: WP_053605078.1 or WP_053605451.1

46. D-serine transport in via proton symport (periplasm)
   H+ [periplasm] + D-Serine [periplasm] => H+ [cytosol] + D-Serine [cytosol]
   Genes: WP_053604144.1 or WP_053605282.1

47. Ethanesulfonate transport via ABC system (periplasm)
   ATP [cytosol] + H2O [cytosol] + Ethanesulfonate [periplasm] => ADP [cytosol] + Ethanesulfonate [cytosol] + H+ [cytosol] + Phosphate [cytosol]
   Genes: (WP_053601981.1 and WP_053601983.1 and WP_053606159.1) or (WP_053605548.1 and WP_053605549.1 and WP_082364263.1)

48. Ethanol reversible transport via diffusion (periplasm)
   Ethanol [periplasm] <=> Ethanol [cytosol]
   Genes: none (spontaneous)

49. Fatty-acid--CoA ligase (isovalerate transport via vectoral Co-A coupling)
   ATP [cytosol] + Coenzyme A [cytosol] + H+ [periplasm] + 3-Methylbutanoic acid [periplasm] => AMP [cytosol] + H+ [cytosol] + Diphosphate [cytosol] + Isovaleryl-CoA [cytosol]

50. Iron (III) transport via ABC system (GTP) (periplasm)
   GTP [cytosol] + H2O [cytosol] + Fe3+ [periplasm] => Fe3+ [cytosol] + GDP [cytosol] + H+ [cytosol] + Phosphate [cytosol]

51. Enterochelin transport (secretion)
   Enterochelin [cytosol] + H+ [periplasm] => H+ [cytosol] + Enterochelin [periplasm]

52. Fructose transport via PEP:Pyr PTS (f6p generating) (periplasm)
   Phosphoenolpyruvate [cytosol] + D-Fructose [periplasm] => D-Fructose 6-phosphate [cytosol] + Pyruvate [cytosol]

53. D-galactose transport in via proton symport (periplasm)
   D-Galactose [periplasm] + H+ [periplasm] => D-Galactose [cytosol] + H+ [cytosol]
   Genes: WP_053606224.1

54. D-galacturonate transport via proton symport, reversible (periplasm)
   D-Galacturonate [periplasm] + H+ [periplasm] <=> D-Galacturonate [cytosol] + H+ [cytosol]
   Genes: WP_053605897.1 or WP_053606008.1

55. D-gluconate transport via proton symport, reversible (periplasm)
   D-Gluconate [periplasm] + H+ [periplasm] <=> D-Gluconate [cytosol] + H+ [cytosol]
   Genes: WP_053604148.1

56. D-glucose transport in via proton symport (periplasm)
   D-Glucose [periplasm] + H+ [periplasm] => D-Glucose [cytosol] + H+ [cytosol]
   Genes: WP_053606224.1

57. D-glucuronate transport via proton symport, reversible (periplasm)
   D-Glucuronate [periplasm] + H+ [periplasm] <=> D-Glucuronate [cytosol] + H+ [cytosol]
   Genes: WP_053605897.1 or WP_053606008.1

58. L-glutamate transport via proton symport, reversible (periplasm)
   L-Glutamate [periplasm] + H+ [periplasm] <=> L-Glutamate [cytosol] + H+ [cytosol]
   Genes: WP_082364204.1

59. 4-aminobutyrate/glutamate antiport (periplasm)
   4-Aminobutanoate [cytosol] + L-Glutamate [periplasm] <=> L-Glutamate [cytosol] + 4-Aminobutanoate [periplasm]

60. 4-aminobutyrate transport in via proton symport (periplasm)
   4-Aminobutanoate [periplasm] + H+ [periplasm] => 4-Aminobutanoate [cytosol] + H+ [cytosol]
   Genes: WP_053605252.1

61. Glycine betaine transport via ABC system (periplasm)
   ATP [cytosol] + H2O [cytosol] + Glycine betaine [periplasm] => ADP [cytosol] + Glycine betaine [cytosol] + H+ [cytosol] + Phosphate [cytosol]
   Genes: (WP_053603815.1 and WP_053603843.1) or (WP_053603814.1 and WP_053603815.1 and WP_053603816.1) or (WP_053603814.1 and WP_053603816.1 and WP_082363953.1)

62. Glycine betaine transport via proton symport (periplasm)
   Glycine betaine [periplasm] + H+ [periplasm] => Glycine betaine [cytosol] + H+ [cytosol]
   Genes: WP_053605947.1

63. Glycerol transport via channel (periplasm)
   Glycerol [cytosol] <=> Glycerol [periplasm]
   Genes: none (spontaneous)

64. Glycine transport in via proton symport (periplasm)
   Glycine [periplasm] + H+ [periplasm] => Glycine [cytosol] + H+ [cytosol]
   Genes: WP_053604144.1 or WP_053605282.1

65. Guanine transport in via proton symport (periplasm)
   Guanine [periplasm] + H+ [periplasm] => Guanine [cytosol] + H+ [cytosol]
   Genes: WP_082364057.1

66. H2O transport via diffusion (periplasm)
   H2O [periplasm] <=> H2O [cytosol]
   Genes: none (spontaneous)

67. Hydrogen transport diffusion (periplasm)
   H2 [periplasm] <=> H2 [cytosol]
   Genes: none (spontaneous)

68. L-histidine transport via ABC system (periplasm), EC 3.6.3.21
   ATP [cytosol] + H2O [cytosol] + L-Histidine [periplasm] => ADP [cytosol] + H+ [cytosol] + L-Histidine [cytosol] + Phosphate [cytosol]
   Genes: WP_053603041.1 and WP_082363630.1

69. L-histidine reversible transport via proton symport (periplasm)
   H+ [periplasm] + L-Histidine [periplasm] <=> H+ [cytosol] + L-Histidine [cytosol]
   Genes: WP_053604144.1

70. Hypoxanthine transport in via proton symport (periplasm)
   H+ [periplasm] + Hypoxanthine [periplasm] => H+ [cytosol] + Hypoxanthine [cytosol]
   Genes: WP_082364057.1

71. ICITt kt
   H+ [periplasm] + Isocitrate [periplasm] <=> H+ [cytosol] + Isocitrate [cytosol]
   Genes: WP_053605922.1

72. Na+/myo-inositol symporter (periplasm)
   Myo-Inositol [periplasm] + Sodium [periplasm] => Myo-Inositol [cytosol] + Sodium [cytosol]
   Genes: WP_053605526.1

73. Isethionate transport via ABC system (periplasm)
   ATP [cytosol] + H2O [cytosol] + Isethionic acid [periplasm] => ADP [cytosol] + H+ [cytosol] + Isethionic acid [cytosol] + Phosphate [cytosol]
   Genes: (WP_053601981.1 and WP_053601983.1 and WP_053606159.1) or (WP_053604805.1 and WP_053605548.1 and WP_053605549.1) or (WP_053604805.1 and WP_053605549.1 and WP_053606146.1) or (WP_053605548.1 and WP_053605549.1 and WP_082364263.1)

74. Melibiose transport in via antiport (periplasm)
   Melibiose [cytosol] + H+ [periplasm] => H+ [cytosol] + Melibiose [periplasm]
   Genes: WP_053605078.1

75. Methanol reversible transport via diffusion (periplasm)
   Methanol [periplasm] <=> Methanol [cytosol]
   Genes: none (spontaneous)

76. Methanesulfonate transport via ABC system (periplasm)
   ATP [cytosol] + H2O [cytosol] + Methanesulfonate [periplasm] => ADP [cytosol] + H+ [cytosol] + Methanesulfonate [cytosol] + Phosphate [cytosol]
   Genes: (WP_053601981.1 and WP_053601983.1 and WP_053606159.1) or (WP_053605548.1 and WP_053605549.1 and WP_082364263.1)

77. Oxalate:Formate antiporter (periplasm)
   Formate [cytosol] + Oxalate [periplasm] <=> Oxalate [cytosol] + Formate [periplasm]

78. Phosphatidate transport via ABC system (n-C12:0, periplasm)
   ATP [cytosol] + H2O [cytosol] + 1,2-didodecanoyl-sn-glycerol 3-phosphate [cytosol] => ADP [cytosol] + H+ [cytosol] + Phosphate [cytosol] + 1,2-didodecanoyl-sn-glycerol 3-phosphate [periplasm]
   Genes: WP_053602111.1 or WP_053602135.1 or WP_053602651.1

79. Phosphatidate transport via ABC system (n-C14:0, periplasm)
   ATP [cytosol] + H2O [cytosol] + 1,2-ditetradecanoyl-sn-glycerol 3-phosphate [cytosol] => ADP [cytosol] + H+ [cytosol] + Phosphate [cytosol] + 1,2-ditetradecanoyl-sn-glycerol 3-phosphate [periplasm]
   Genes: WP_053602111.1 or WP_053602135.1 or WP_053602651.1

80. Phosphatidate transport via ABC system (n-C16:0, periplasm)
   ATP [cytosol] + H2O [cytosol] + 1,2-dihexadecanoyl-sn-glycerol 3-phosphate [cytosol] => ADP [cytosol] + H+ [cytosol] + Phosphate [cytosol] + 1,2-dihexadecanoyl-sn-glycerol 3-phosphate [periplasm]
   Genes: WP_053602111.1 or WP_053602135.1 or WP_053602651.1

81. Phosphatidate transport via ABC system (n-C18:0, periplasm)
   ATP [cytosol] + H2O [cytosol] + 1,2-dioctadecanoyl-sn-glycerol 3-phosphate [cytosol] => ADP [cytosol] + H+ [cytosol] + Phosphate [cytosol] + 1,2-dioctadecanoyl-sn-glycerol 3-phosphate [periplasm]
   Genes: WP_053602111.1 or WP_053602135.1 or WP_053602651.1

82. Phosphatidate transport via ABC system (n-C18:1, periplasm)
   ATP [cytosol] + H2O [cytosol] + 1,2-dioctadec-11-enoyl-sn-glycerol 3-phosphate [cytosol] => ADP [cytosol] + H+ [cytosol] + Phosphate [cytosol] + 1,2-dioctadec-11-enoyl-sn-glycerol 3-phosphate [periplasm]
   Genes: WP_053602111.1 or WP_053602135.1 or WP_053602651.1

83. Phosphatidylethanolamine transport via ABC system (n-C12:0, periplasm)
   ATP [cytosol] + H2O [cytosol] + Phosphatidylethanolamine (didodecanoyl, n-C12:0) [cytosol] => ADP [cytosol] + H+ [cytosol] + Phosphate [cytosol] + Phosphatidylethanolamine (didodecanoyl, n-C12:0) [periplasm]
   Genes: WP_053602111.1 or WP_053602135.1 or WP_053602651.1 or WP_053604664.1

84. Phosphatidylethanolamine transport via ABC system (n-C14:0, periplasm)
   ATP [cytosol] + H2O [cytosol] + Phosphatidylethanolamine (ditetradecanoyl, n-C14:0) [cytosol] => ADP [cytosol] + H+ [cytosol] + Phosphate [cytosol] + Phosphatidylethanolamine (ditetradecanoyl, n-C14:0) [periplasm]
   Genes: WP_053602111.1 or WP_053602135.1 or WP_053602651.1

85. Phosphatidylethanolamine transport via ABC system (n-C14:1, periplasm)
   ATP [cytosol] + H2O [cytosol] + Phosphatidylethanolamine (ditetradec-7-enoyl, n-C14:1) [cytosol] => ADP [cytosol] + H+ [cytosol] + Phosphate [cytosol] + Phosphatidylethanolamine (ditetradec-7-enoyl, n-C14:1) [periplasm]
   Genes: WP_053602111.1 or WP_053602135.1 or WP_053602651.1

86. Phosphatidylethanolamine transport via ABC system (n-C16:0, periplasm)
   ATP [cytosol] + H2O [cytosol] + Phosphatidylethanolamine (dihexadecanoyl, n-C16:0) [cytosol] => ADP [cytosol] + H+ [cytosol] + Phosphate [cytosol] + Phosphatidylethanolamine (dihexadecanoyl, n-C16:0) [periplasm]
   Genes: WP_053602111.1 or WP_053602135.1 or WP_053602651.1 or WP_053604664.1

87. Phosphatidylethanolamine transport via ABC system (n-C16:1, periplasm)
   ATP [cytosol] + H2O [cytosol] + Phosphatidylethanolamine (dihexadec-9enoyl, n-C16:1) [cytosol] => ADP [cytosol] + H+ [cytosol] + Phosphate [cytosol] + Phosphatidylethanolamine (dihexadec-9enoyl, n-C16:1) [periplasm]
   Genes: WP_053602111.1 or WP_053602135.1 or WP_053602651.1 or WP_053604664.1

88. Phosphatidylethanolamine transport via ABC system (n-C18:0, periplasm)
   ATP [cytosol] + H2O [cytosol] + Phosphatidylethanolamine (dioctadecanoyl, n-C18:0) [cytosol] => ADP [cytosol] + H+ [cytosol] + Phosphate [cytosol] + Phosphatidylethanolamine (dioctadecanoyl, n-C18:0) [periplasm]
   Genes: WP_053602111.1 or WP_053602135.1 or WP_053602651.1 or WP_053604664.1

89. Phosphatidylglycerophosphate transport via ABC system (n-C14:0, periplasm)
   ATP [cytosol] + H2O [cytosol] + Phosphatidylglycerophosphate (ditetradecanoyl, n-C14:0) [cytosol] => ADP [cytosol] + H+ [cytosol] + Phosphate [cytosol] + Phosphatidylglycerophosphate (ditetradecanoyl, n-C14:0) [periplasm]
   Genes: WP_053602111.1 or WP_053602135.1 or WP_053602651.1

90. Phosphatidylglycerophosphate transport via ABC system (n-C16:0, periplasm)
   ATP [cytosol] + H2O [cytosol] + Phosphatidylglycerophosphate (dihexadecanoyl, n-C16:0) [cytosol] => ADP [cytosol] + H+ [cytosol] + Phosphate [cytosol] + Phosphatidylglycerophosphate (dihexadecanoyl, n-C16:0) [periplasm]
   Genes: WP_053602111.1 or WP_053602135.1 or WP_053602651.1 or WP_053604664.1

91. Phosphatidylglycerophosphate transport via ABC system (n-C18:0, periplasm)
   ATP [cytosol] + H2O [cytosol] + Phosphatidylglycerophosphate (dioctadecanoyl, n-C18:0) [cytosol] => ADP [cytosol] + H+ [cytosol] + Phosphate [cytosol] + Phosphatidylglycerophosphate (dioctadecanoyl, n-C18:0) [periplasm]
   Genes: WP_053602111.1 or WP_053602135.1 or WP_053602651.1 or WP_053604664.1

92. Phosphatidylglycerophosphate transport via ABC system (n-C18:1, periplasm)
   ATP [cytosol] + H2O [cytosol] + Phosphatidylglycerophosphate (dioctadec-11-enoyl, n-C18:1) [cytosol] => ADP [cytosol] + H+ [cytosol] + Phosphate [cytosol] + Phosphatidylglycerophosphate (dioctadec-11-enoyl, n-C18:1) [periplasm]
   Genes: WP_053602111.1 or WP_053602135.1 or WP_053602651.1 or WP_053604664.1

93. Protoheme transport via ABC system (periplasm), EC 3.6.3.41
   ATP [cytosol] + H2O [cytosol] + Protoheme [cytosol] => ADP [cytosol] + H+ [cytosol] + Phosphate [cytosol] + Protoheme [periplasm]
   Genes: WP_053603595.1 and WP_053606056.1 and WP_082363922.1

94. H+/Propionate symporter (periplasm)
   H+ [periplasm] + Propionate (n-C3:0) [periplasm] => H+ [cytosol] + Propionate (n-C3:0) [cytosol]

95. L-proline transport via ABC system (periplasm)
   ATP [cytosol] + H2O [cytosol] + L-Proline [periplasm] => ADP [cytosol] + H+ [cytosol] + Phosphate [cytosol] + L-Proline [cytosol]
   Genes: (WP_053603814.1 and WP_053603815.1 and WP_053603816.1) or (WP_053603814.1 and WP_053603816.1 and WP_082363953.1)

96. L-proline reversible transport via proton symport (periplasm)
   H+ [periplasm] + L-Proline [periplasm] <=> H+ [cytosol] + L-Proline [cytosol]
   Genes: WP_053605252.1 or WP_053605947.1

97. L-Prolinylglycine (Pro-Gly) transport via ABC system (periplasm)
   ATP [cytosol] + H2O [cytosol] + L-Prolinylglycine [periplasm] => ADP [cytosol] + H+ [cytosol] + Phosphate [cytosol] + L-Prolinylglycine [cytosol]
   Genes: (WP_053602138.1 and WP_053602139.1 and WP_053602140.1 and WP_053602472.1 and WP_053602473.1) or (WP_053602138.1 and WP_053602139.1 and WP_053602140.1 and WP_053602472.1 and WP_098945250.1)

98. Putrescine transport via ABC system (periplasm), EC 3.6.3.31
   ATP [cytosol] + H2O [cytosol] + Putrescine [periplasm] => ADP [cytosol] + H+ [cytosol] + Phosphate [cytosol] + Putrescine [cytosol]
   Genes: WP_053602009.1

99. D-ribose transport via ABC system (periplasm), EC 3.6.3.17
   ATP [cytosol] + H2O [cytosol] + D-Ribose [periplasm] => ADP [cytosol] + H+ [cytosol] + Phosphate [cytosol] + D-Ribose [cytosol]
   Genes: WP_053605661.1

100. Salicin transport via PEPPyr  periplasm
   Phosphoenolpyruvate [cytosol] + Salicin [periplasm] => Pyruvate [cytosol] + Salicin 6-phosphate [cytosol]

101. Shikimate transport in via proton symport (periplasm)
   H+ [periplasm] + Shikimate [periplasm] => H+ [cytosol] + Shikimate [cytosol]
   Genes: WP_053603474.1

102. Sulfite transport via ABC system (periplasm)
   ATP [cytosol] + H2O [cytosol] + Sulfite [periplasm] => ADP [cytosol] + H+ [cytosol] + Phosphate [cytosol] + Sulfite [cytosol]
   Genes: WP_053605552.1 and WP_053605553.1 and WP_053605554.1 and WP_053605555.1

103. Spermidine transport out via proton antiport (periplasm)
   Spermidine [cytosol] + H+ [periplasm] => H+ [cytosol] + Spermidine [periplasm]
   Genes: WP_053604690.1

104. Sulfoacetate transport via ABC system (periplasm)
   ATP [cytosol] + H2O [cytosol] + Sulfoacetate [periplasm] => ADP [cytosol] + H+ [cytosol] + Phosphate [cytosol] + Sulfoacetate [cytosol]

105. Taurine transport via ABC system (periplasm), EC 3.6.3.36
   ATP [cytosol] + H2O [cytosol] + Taurine [periplasm] => ADP [cytosol] + H+ [cytosol] + Phosphate [cytosol] + Taurine [cytosol]
   Genes: (WP_053601981.1 and WP_053601983.1 and WP_053606159.1) or (WP_053604805.1 and WP_053605548.1 and WP_053605549.1) or (WP_053604805.1 and WP_053605549.1 and WP_053606146.1) or (WP_053605548.1 and WP_053605549.1 and WP_082364263.1)

106. L-tyrosine reversible transport via proton symport (periplasm)
   H+ [periplasm] + L-Tyrosine [periplasm] <=> H+ [cytosol] + L-Tyrosine [cytosol]
   Genes: WP_053604144.1 or WP_053604519.1

107. Uridine transport in via proton symport (periplasm)
   H+ [periplasm] + Uridine [periplasm] <=> H+ [cytosol] + Uridine [cytosol]

108. L-cysteine uptake via ABC system (periplasm), EC 3.6.3.21
   ATP [cytosol] + H2O [cytosol] + L-Cysteine [periplasm] => ADP [cytosol] + L-Cysteine [cytosol] + H+ [cytosol] + Phosphate [cytosol]
   Genes: WP_053602286.1 and WP_053604415.1 and WP_053604416.1

109. L-cysteine export via facilitated transport
   L-Cysteine [cytosol] => L-Cysteine [periplasm]
   Genes: WP_053605615.1 or WP_082363698.1 or WP_082364225.1

110. Glutathione export via ABC system (cytoplasm to periplasm)
   ATP [cytosol] + Reduced glutathione [cytosol] + H2O [cytosol] => ADP [cytosol] + H+ [cytosol] + Phosphate [cytosol] + Reduced glutathione [periplasm]
   Genes: WP_053602327.1

111. Reduced glutathione via ABC system (periplasm)
   ATP [cytosol] + H2O [cytosol] + Reduced glutathione [periplasm] => ADP [cytosol] + Reduced glutathione [cytosol] + H+ [cytosol] + Phosphate [cytosol]
   Genes: (WP_053602140.1 and WP_053602471.1 and WP_053604583.1 and WP_082364144.1) or (WP_053602140.1 and WP_053604583.1 and WP_082364144.1 and WP_098945254.1)

112. Lactose transport via proton aniport (periplasm)
   Lactose [cytosol] + H+ [periplasm] => H+ [cytosol] + Lactose [periplasm]
   Genes: WP_053605078.1 or WP_053605841.1

113. Lactose transport via proton symport (periplasm)
   H+ [periplasm] + Lactose [periplasm] <=> H+ [cytosol] + Lactose [cytosol]
   Genes: WP_053606183.1

114. L-lysine transport via ABC system (periplasm), EC 3.6.3.21
   ATP [cytosol] + H2O [cytosol] + L-Lysine [periplasm] => ADP [cytosol] + H+ [cytosol] + L-Lysine [cytosol] + Phosphate [cytosol]
   Genes: WP_053603041.1 and WP_082363630.1

115. L-lysine transport out via proton antiport (cytoplasm to periplasm)
   L-Lysine [cytosol] + H+ [periplasm] => H+ [cytosol] + L-Lysine [periplasm]
   Genes: WP_098945176.1

Genes: WP_053604814.1, WP_053604221.1, WP_053604950.1, WP_053605252.1, WP_082364057.1, WP_053604402.1, WP_053602138.1, WP_053602139.1, WP_053602140.1, WP_053602472.1, WP_053602473.1, WP_098945250.1, WP_053604144.1, WP_053605282.1, WP_053605078.1, WP_053603041.1, WP_082363630.1, WP_082364204.1, WP_053604805.1, WP_053605548.1, WP_053605549.1, WP_053606146.1, WP_082364263.1, WP_098945284.1, WP_053602618.1, WP_053602619.1, WP_053604926.1, WP_053604925.1, WP_053604927.1, WP_053603814.1, WP_053603815.1, WP_053603816.1, WP_082363953.1, WP_053605922.1, WP_053605947.1, WP_053605552.1, WP_053605553.1, WP_053605554.1, WP_053605555.1, WP_053602286.1, WP_053604415.1, WP_053604416.1, WP_053605615.1, WP_082363698.1, WP_082364225.1, WP_053605451.1, WP_053601981.1, WP_053601983.1, WP_053606159.1, WP_053606224.1, WP_053605897.1, WP_053606008.1, WP_053604148.1, WP_053603843.1, WP_053602327.1, WP_053602471.1, WP_053604583.1, WP_082364144.1, WP_098945254.1, WP_053605526.1, WP_053605841.1, WP_053606183.1, WP_098945176.1, WP_053602111.1, WP_053602135.1, WP_053602651.1, WP_053604664.1, WP_053603595.1, WP_053606056.1, WP_082363922.1, WP_053602009.1, WP_053605661.1, WP_053603474.1, WP_053604690.1, WP_053604519.1

Subsystem: Transport, Inner Membrane